Organism: Dioscorea dumetorum
Source: MapMan bin assignment (PLAZA 5.0)

Genes assigned to this bin (1):
- DDU002G0307

MapMan bin: Vesicle trafficking > post-Golgi trafficking > clathrin coated vesicle (CCV) machinery > AP-2 cargo adaptor complex > small subunit sigma (AP2S)
Identifier: 22.3.1.3.4
Parent bin: Vesicle trafficking > post-Golgi trafficking > clathrin coated vesicle (CCV) machinery > AP-2 cargo adaptor complex
